# Glyoxylate and dicarboxylate metabolism - Bdellovibrio bacteriovorus Tiberius
KEGG pathway bbat00630
Organism: Bdellovibrio bacteriovorus Tiberius (Prokaryotes > Bacteria > Bdellovibrionota > Bdellovibrio)
Genes are placed on KEGG's reference pathway by orthology. The organism may not use every step.
Class: Metabolism > Carbohydrate metabolism

[Glyoxylate cycle (module M00012, partly present)]
Step 1: Acetyl-CoA + Oxaloacetate <=> Citrate. Citrate + CoA <=> Acetyl-CoA + H2O + Oxaloacetate (R00351, EC 2.3.3.1, 2.3.3.5). Catalysed by citrate synthase: citZ (Bdt_0540); 2-methylcitrate synthase: cit (Bdt_2449).
Step 2: Citrate <=> cis-Aconitate. Citrate <=> cis-Aconitate + H2O (R01325, EC 4.2.1.3). Catalysed by aconitate hydratase A / 2-methylisocitrate dehydratase: leuC (Bdt_2706), acnA (Bdt_3105).
Step 3: cis-Aconitate <=> Isocitrate. Isocitrate <=> cis-Aconitate + H2O (R01900, EC 4.2.1.3). Catalysed by aconitate hydratase A / 2-methylisocitrate dehydratase: leuC, acnA.
Step 4: Isocitrate => Glyoxylate. Reaction R00479. No gene is listed for this step.
Step 5: Acetyl-CoA + Glyoxylate => (S)-Malate. Reaction R00472 or R00473 then R10612. No gene is listed for this step.
Step 6: (S)-Malate <=> Oxaloacetate. (S)-Malate + NAD+ <=> Oxaloacetate + NADH + H+ (R00342, EC 1.1.1.37). Catalysed by malate dehydrogenase: mdh (Bdt_0879).

[Further reactions]
- Acetyl-CoA => Acetoacetyl-CoA. 2 Acetyl-CoA <=> CoA + Acetoacetyl-CoA (R00238, EC 2.3.1.9). Catalysed by acetyl-CoA C-acetyltransferase: Bdt_2033, Bdt_2056.
- (R)-3-Hydroxybutanoyl-CoA => Crotonoyl-CoA. (R)-3-Hydroxybutanoyl-CoA <=> Crotonoyl-CoA + H2O (R03027, EC 4.2.1.55). Catalysed by 3-hydroxybutyryl-CoA dehydratase: maoC (Bdt_0728).
- Propanoyl-CoA => (S)-Methylmalonyl-CoA. ATP + Propanoyl-CoA + HCO3- <=> ADP + Orthophosphate + (S)-Methylmalonyl-CoA (R01859, EC 6.4.1.3). Catalysed by propionyl-CoA carboxylase beta subunit: pccB (Bdt_3727).
- 2-Phosphoglycolate => Glycolate. 2-Phosphoglycolate + H2O <=> Glycolate + Orthophosphate (R01334, EC 3.1.3.18). Catalysed by phosphoglycolate phosphatase: pgp (Bdt_0371).
- Hydrogen peroxide => Oxygen. 2 Hydrogen peroxide <=> Oxygen + 2 H2O (R00009, EC 1.11.1.6). Catalysed by catalase: catA (Bdt_0756), katA (Bdt_1139).
- Glycine => L-Serine. 5,10-Methylenetetrahydrofolate + Glycine + H2O <=> Tetrahydrofolate + L-Serine (R00945, EC 2.1.2.1). Catalysed by glycine hydroxymethyltransferase: glyA (Bdt_1977).
- Glycine => Ammonia. Glycine + Tetrahydrofolate + NAD+ <=> 5,10-Methylenetetrahydrofolate + Ammonia + CO2 + NADH + H+ (R01221, EC 1.4.1.27). Catalysed by glycine cleavage system P protein (glycine dehydrogenase): Bdt_0661; dihydrolipoyl dehydrogenase: pdhD (Bdt_0740), lpdA (Bdt_2649); glycine cleavage system T protein (aminomethyltransferase): Bdt_0654; glycine cleavage system H protein: Bdt_2486.
- L-Glutamate => L-Glutamine. ATP + L-Glutamate + Ammonia <=> ADP + Orthophosphate + L-Glutamine (R00253, EC 6.3.1.2). Catalysed by glutamine synthetase: glnA (Bdt_0263).
- Acetate => Acetyl-CoA. ATP + Acetate + CoA <=> AMP + Diphosphate + Acetyl-CoA (R00235, EC 6.2.1.1). Catalysed by acetyl-CoA synthetase: Bdt_0492, acs (Bdt_1282).

[Modules complete in this genome]
- Glycine cleavage system (M00621)
